Pyridoxal 5'-phosphate salvage in Komagataeibacter diospyri

Class: Cofactor metabolism. Proteins placed by automatic annotation (unreviewed entries).

Sub-pathway: pyridoxal 5'-phosphate from pyridoxine 5'-phosphate
Step 1 of 1: pyridoxal 5'-phosphate synthase (EC 1.4.3.5). Genes: pdxH (MSKU9_0939, A0A4P5NMD7)
  pyridoxine 5'-phosphate + O2 = pyridoxal 5'-phosphate + H2O2 [RHEA:15149]
  pyridoxamine 5'-phosphate + O2 + H2O = pyridoxal 5'-phosphate + H2O2 + NH4(+) [RHEA:15817]
